EMBL GEMs Caldithrix abyssi DSM 13497 LF13: Nitrogen metabolism
Organism: Caldithrix abyssi DSM 13497 LF13
10 reactions and 7 genes.
The model file names no subsystems; reactions are grouped by the subsystem or pathway that their identifiers have in BiGG, VMH, KEGG or MetaCyc, so a group may be only a fragment of its pathway.

1. Agmatine deaminase (AGMDA), EC 3.5.3.12
   Agmatine + H2O -> H+ + Ammonium + N-Carbamoylputrescine  (cytosol)
   Genes: WP_006928885.1

2. N-carbamoylputrescine amidohydrolase (CBPAH)
   2 H+ + 2 H2O + N-Carbamoylputrescine -> Bicarbonate + Ammonium + Putrescine  (cytosol)
   Genes: WP_006928118.1

3. Allantoinase (ALLTN), EC 3.5.2.5
   Allantoin + H2O -> Allantoate + H+  (cytosol)
   Genes: WP_006930193.1

4. Carbamate kinase (CBMKr), EC 2.7.2.2
   ATP + CO2 + Ammonium <-> ADP + Carbamoyl phosphate + 2 H+  (cytosol)
   Genes: WP_006927224.1

5. GLYCL 2 (GLYCL_2), EC 2.1.2.10
   CO2 + 5,10-Methylenetetrahydrofolate + NADH + Ammonium -> Glycine + NAD+ + 5,6,7,8-Tetrahydrofolate  (cytosol)
   Genes: WP_006930628.1

6. Ferredoxin-nitrate reductase (NAR_syn), EC 1.7.7.2
   2 H+ + Nitrate + 2 Reduced ferredoxin -> H2O + Nitrite + 2 Oxidized ferredoxin  (cytosol)
   Genes: WP_006930760.1

7. Nitric Oxide reductase (cytochrome b) periplasmic (NORZpp)
   Menaquinol 8 [cytosol] + 2 Nitric oxide [periplasm] -> Menaquinone 8 [cytosol] + H2O [periplasm] + Nitrous oxide [periplasm]
   Genes: WP_006929350.1

8. Nitrite Reductase (Ubiquinole-8, periplasm) (NTRIR3pp)
   3 Ubiquinol-8 [cytosol] + 2 H+ [periplasm] + Nitrite [periplasm] -> 3 Ubiquinone-8 [cytosol] + 2 H2O [periplasm] + Ammonium [periplasm]

9. Nitrite Reductase (Menaquinole-8, periplasm) (NTRIR4pp)
   3 Menaquinol 8 [cytosol] + 2 H+ [periplasm] + Nitrite [periplasm] -> 3 Menaquinone 8 [cytosol] + 2 H2O [periplasm] + Ammonium [periplasm]

10. Ureidoglycolate hydrolase (UGLYCH), EC 3.5.3.19
   2 H+ + H2O + (-)-Ureidoglycolate -> CO2 + Glyoxylate + 2 Ammonium  (cytosol)